A KEGG organism pathway
Organism: Neurospora tetrasperma (Eukaryotes > Fungi > Ascomycetes > Sordariomycetes)
Derived from the reference map by orthology, which does not show that the pathway is active here.

Reaction sequence 1:
Step 1: L-Glutamate => gamma-L-Glutamyl-L-cysteine. ATP + L-Glutamate + L-Cysteine <=> ADP + Orthophosphate + gamma-L-Glutamyl-L-cysteine (R00894, EC 6.3.2.2). Catalysed by glutamate---cysteine ligase catalytic subunit: NEUTE1DRAFT_120034 (NEUTE1DRAFT120034); glutamate---cysteine ligase regulatory subunit: NEUTE1DRAFT_77349 (NEUTE1DRAFT77349).
Step 2: gamma-L-Glutamyl-L-cysteine => Glutathione. ATP + gamma-L-Glutamyl-L-cysteine + Glycine <=> ADP + Orthophosphate + Glutathione (R00497, EC 6.3.2.3). Catalysed by glutathione synthase: NEUTE1DRAFT_81283 (NEUTE1DRAFT81283).

Further reactions:
  5-Oxoproline => L-Glutamate. ATP + 5-Oxoproline + 2 H2O <=> ADP + Orthophosphate + L-Glutamate (R00251, EC 3.5.2.9). Catalysed by 5-oxoprolinase (ATP-hydrolysing): NEUTE1DRAFT_58611 (NEUTE1DRAFT58611).
  NADPH + Glutathione disulfide => NADP+ + Glutathione. 2 Glutathione + NADP+ <=> Glutathione disulfide + NADPH + H+ (R00115, EC 1.8.1.7). Catalysed by glutathione reductase (NADPH): NEUTE1DRAFT_123312 (NEUTE1DRAFT123312).
  Glutathione => Cys-Gly + L-Glutamate. Glutathione + H2O <=> Cys-Gly + L-Glutamate (R00494, EC 3.4.19.13). Catalysed by gamma-glutamyltranspeptidase / glutathione hydrolase: NEUTE1DRAFT_143849 (NEUTE1DRAFT143849), NEUTE1DRAFT_65159 (NEUTE1DRAFT65159).
  Cys-Gly => Glycine + L-Cysteine. Cys-Gly + H2O <=> L-Cysteine + Glycine (R00899, EC 3.4.13.-). Catalysed by Cys-Gly metallodipeptidase DUG1: NEUTE1DRAFT_115595 (NEUTE1DRAFT115595).
  Glutathione + L-Amino acid => (5-L-Glutamyl)-L-amino acid + Cys-Gly. Glutathione + L-Amino acid <=> Cys-Gly + (5-L-Glutamyl)-L-amino acid (R01262, EC 2.3.2.2). Catalysed by gamma-glutamyltranspeptidase / glutathione hydrolase: NEUTE1DRAFT_143849, NEUTE1DRAFT_65159.
  RX + Glutathione => R-S-Glutathione. RX + Glutathione <=> Halide + R-S-Glutathione (R03522, EC 2.5.1.18). Catalysed by glutathione S-transferase: NEUTE1DRAFT_115862 (NEUTE1DRAFT115862), NEUTE1DRAFT_117950 (NEUTE1DRAFT117950), NEUTE1DRAFT_133882 (NEUTE1DRAFT133882), NEUTE1DRAFT_143468 (NEUTE1DRAFT143468), NEUTE1DRAFT_145977 (NEUTE1DRAFT145977), NEUTE1DRAFT_56840 (NEUTE1DRAFT56840), NEUTE1DRAFT_77525 (NEUTE1DRAFT77525); glutathione dehydrogenase/transferase: NEUTE1DRAFT_102651 (NEUTE1DRAFT102651), NEUTE1DRAFT_79533 (NEUTE1DRAFT79533).
  R-S-Glutathione => R-S-Cysteinylglycine + L-Glutamate. R-S-Glutathione + H2O <=> R-S-Cysteinylglycine + L-Glutamate (R03916, EC 2.3.2.2). Catalysed by gamma-glutamyltranspeptidase / glutathione hydrolase: NEUTE1DRAFT_143849, NEUTE1DRAFT_65159.
  R-S-Cysteinylglycine => S-Substituted L-cysteine + Glycine. R-S-Cysteinylglycine + H2O <=> S-Substituted L-cysteine + Glycine (R04951, EC 3.4.13.-). Catalysed by Cys-Gly metallodipeptidase DUG1: NEUTE1DRAFT_115595.
  Glutathione <=> Cys-Gly + 5-Oxoproline (R11861, EC 4.3.2.7). Catalysed by glutathione-specific gamma-glutamylcyclotransferase: NEUTE1DRAFT_91726 (NEUTE1DRAFT91726).
  Glutathione => Glutathione disulfide. 2 Glutathione + ROOH <=> Glutathione disulfide + H2O + ROH (R12578, EC 1.11.1.27). Catalysed by glutaredoxin/glutathione-dependent peroxiredoxin: NEUTE1DRAFT_118365 (NEUTE1DRAFT118365).
  Tryparedoxin => Tryparedoxin disulfide. 2'-Deoxyribonucleoside diphosphate + Tryparedoxin disulfide + H2O <=> Ribonucleoside diphosphate + Tryparedoxin (R08363, EC 1.17.4.1). Catalysed by ribonucleoside-diphosphate reductase subunit M1: NEUTE1DRAFT_123455 (NEUTE1DRAFT123455); ribonucleoside-diphosphate reductase subunit M2: NEUTE1DRAFT_116815 (NEUTE1DRAFT116815).
  Trypanothione => Trypanothione disulfide. 2'-Deoxyribonucleoside diphosphate + Trypanothione disulfide + H2O <=> Ribonucleoside diphosphate + Trypanothione (R08364, EC 1.17.4.1). Catalysed by ribonucleoside-diphosphate reductase subunit M1: NEUTE1DRAFT_123455; ribonucleoside-diphosphate reductase subunit M2: NEUTE1DRAFT_116815.
  NADP+ => NADPH. Isocitrate + NADP+ <=> 2-Oxoglutarate + CO2 + NADPH + H+ (R00267, EC 1.1.1.42). Catalysed by isocitrate dehydrogenase: NEUTE1DRAFT_49798 (NEUTE1DRAFT49798).
  NADP+ => NADPH. 6-Phospho-D-gluconate + NADP+ <=> D-Ribulose 5-phosphate + CO2 + NADPH + H+ (R01528, EC 1.1.1.44). Catalysed by 6-phosphogluconate dehydrogenase: NEUTE1DRAFT_105066 (NEUTE1DRAFT105066), NEUTE1DRAFT_105693 (NEUTE1DRAFT105693).
  NADP+ => NADPH. beta-D-Glucose 6-phosphate + NADP+ <=> D-Glucono-1,5-lactone 6-phosphate + NADPH + H+ (R02736, EC 1.1.1.363, 1.1.1.49). Catalysed by glucose-6-phosphate 1-dehydrogenase: NEUTE1DRAFT_118796 (NEUTE1DRAFT118796).
  L-Ornithine => Putrescine. L-Ornithine <=> Putrescine + CO2 (R00670, EC 4.1.1.17). Catalysed by ornithine decarboxylase: NEUTE1DRAFT_144161 (NEUTE1DRAFT144161).
  Putrescine => Spermidine. S-Adenosylmethioninamine + Putrescine <=> 5'-Methylthioadenosine + Spermidine (R01920, EC 2.5.1.16). Catalysed by spermidine synthase: NEUTE1DRAFT_115772 (NEUTE1DRAFT115772).
  Cadaverine => Aminopropylcadaverine. S-Adenosylmethioninamine + Cadaverine <=> 5'-Methylthioadenosine + Aminopropylcadaverine (R08359, EC 2.5.1.16). Catalysed by spermidine synthase: NEUTE1DRAFT_115772.

The pathway described above: Glutathione metabolism - Neurospora tetrasperma
KEGG pathway nte00480
Class: Metabolism > Metabolism of other amino acids

Modules complete in this genome:
  Glutathione biosynthesis, glutamate => glutathione (M00118)
